Organism: Secale cereale
Source: MapMan bin assignment (PLAZA 5.0)

Genes assigned to this bin (3):
- GWHGASIY015715
- GWHGASIY004524
- GWHGASIY043272

MapMan bin: Chromatin organisation > histone chaperone activities > histone chaperone (ASF1)
Identifier: 12.2.4
Parent bin: Chromatin organisation > histone chaperone activities
